Receptor: Tollo
Organism: Drosophila melanogaster
Protein name: Toll-like receptor Tollo

Ligands in cell-cell communication lists:
BthD (Selenoprotein BthD): listed by FlyPhoneDB2; other; low rank; prediction
CG30281: listed by FlyPhoneDB2; other; moderate rank; prediction
CG31832: listed by FlyPhoneDB2; other; moderate rank; prediction
CG5550: listed by FlyPhoneDB2; other; moderate rank; prediction
CG9849 (PRADC1-like protein): listed by FlyPhoneDB2; other; low rank; prediction
Drs (Drosomycin): listed by FlyPhoneDB2; other; low rank; prediction
Hsp110: listed by FlyPhoneDB2; other; moderate rank; prediction
Ilp3 (Insulin-like peptide 3): listed by FlyPhoneDB2; other; low rank; prediction
Npc2a (NPC intracellular cholesterol transporter 2 homolog a): listed by FlyPhoneDB2; other; low rank; prediction